Coenzyme A biosynthesis in Rhodospira trueperi

Class: Cofactor biosynthesis. Proteins placed by automatic annotation (unreviewed entries).

Sub-pathway: CoA from (R)-pantothenate
Step 1 of 5: pantothenate kinase (EC 2.7.1.33). Genes: coaX (SAMN05421720_103166, A0A1G7A4V1)
  (R)-pantothenate + ATP = (R)-4'-phosphopantothenate + ADP + H(+) [RHEA:16373]
Step 3 of 5: phosphopantothenoylcysteine decarboxylase (EC 4.1.1.36); phosphopantothenate--cysteine ligase (CTP) (EC 6.3.2.5). Genes: coaBC (SAMN05421720_11061, A0A1G7F115)
  N-[(R)-4-phosphopantothenoyl]-L-cysteine + H(+) = (R)-4'-phosphopantetheine + CO2 [RHEA:16793]
  (R)-4'-phosphopantothenate + L-cysteine + CTP = N-[(R)-4-phosphopantothenoyl]-L-cysteine + CMP + diphosphate + H(+) [RHEA:19397]
Step 4 of 5: pantetheine-phosphate adenylyltransferase (EC 2.7.7.3). Genes: coaD (SAMN05421720_1087, A0A1G7DSR7)
  (R)-4'-phosphopantetheine + ATP + H(+) = 3'-dephospho-CoA + diphosphate [RHEA:19801]
Step 5 of 5: dephospho-CoA kinase (EC 2.7.1.24). Genes: coaE (SAMN05421720_10647, A0A1G7CEP5)
  3'-dephospho-CoA + ATP = ADP + CoA + H(+) [RHEA:18245]
